# Lipid metabolism > lipid degradation > phospholipase activities > phospholipase C activities > phospholipase C (nPLC)

Organism: Populus trichocarpa
Source: MapMan bin assignment (PLAZA 5.0)

Genes assigned to this bin (7):
LOC7463132, LOC7468565, LOC7475026, LOC7478536, LOC7480121, LOC7484478, LOC7493879

Identifier: 5.7.2.3.1
Parent bin: Lipid metabolism > lipid degradation > phospholipase activities > phospholipase C activities
